PlantSEED subsystem: Lipid A biosynthesis

Organism: Amborella trichopoda. PlantSEED functional roles with their genes and reactions; genes were assigned by protein similarity to curated Arabidopsis enzymes.

Arabinose 5-phosphate isomerase (EC 5.3.1.13)
  genes: evm_27.model.AmTr_v1.0_scaffold00067.30
  D-Arabinose5-phosphate <=> D-Ribulose5-phosphate
2-Keto-3-deoxy-D-manno-octulosonate-8-phosphate synthase (EC 2.5.1.55)
  genes: evm_27.model.AmTr_v1.0_scaffold00066.85, evm_27.model.AmTr_v1.0_scaffold00013.95
  H2O + Phosphoenolpyruvate + D-Arabinose5-phosphate => Phosphate + 3-Deoxy-D-manno-octulosonate8-phosphate
3-deoxy-manno-octulosonate cytidylyltransferase (EC 2.7.7.38)
  genes: evm_27.model.AmTr_v1.0_scaffold00022.144, evm_27.model.AmTr_v1.0_scaffold00058.108, evm_27.model.AmTr_v1.0_scaffold00058.109
  CTP + KDO => PPi + CMP-KDO
Lipid IVA 3-deoxy-D-manno-octulosonic acid transferase (EC 2.4.99.12) [often with (EC 2.4.99.13) also]
  genes: evm_27.model.AmTr_v1.0_scaffold00040.270
  CMP-KDO + Lipid IV(A) => CMP + H+ + KDO-lipid IV(A)
  CMP-KDO + KDO-lipid IV(A) => CMP + H+ + kdo2-lipid iva
Lipid-A-disaccharide synthase (EC 2.4.1.182)
  genes: evm_27.model.AmTr_v1.0_scaffold00074.77, evm_27.model.AmTr_v1.0_scaffold00074.80
  UDP-2,3-bis(3-hydroxytetradecanoyl)glucosamine + Lipid X <=> UDP + H+ + Lipid A disaccharide
Tetraacyldisaccharide 4'-kinase (EC 2.7.1.130)
  genes: evm_27.model.AmTr_v1.0_scaffold00037.101
  ATP + Lipid A disaccharide <=> ADP + H+ + Lipid IV(A)
UDP-3-O-[3-hydroxymyristoyl] glucosamine N-acyltransferase (EC 2.3.1.191)
  genes: evm_27.model.AmTr_v1.0_scaffold00029.447
  UDP-2,3-bis(3-hydroxytetradecanoyl)glucosamine + ACP <=> UDP-3-O-(beta-hydroxymyristoyl)-D-glucosamine + HMA
Acyl-[acyl-carrier-protein]--UDP-N-acetylglucosamine O-acyltransferase (EC 2.3.1.129)
  genes: evm_27.model.AmTr_v1.0_scaffold00056.206
  UDP-N-acetylglucosamine + H+ + HMA <=> UDP-3-O-(beta-hydroxymyristoyl)-N-acetylglucosamine + ACP
UDP-3-O-[3-hydroxymyristoyl] N-acetylglucosamine deacetylase (EC 3.5.1.108)
  genes: evm_27.model.AmTr_v1.0_scaffold00060.73
  H2O + UDP-3-O-(beta-hydroxymyristoyl)-N-acetylglucosamine <=> Acetate + UDP-3-O-(beta-hydroxymyristoyl)-D-glucosamine
Fatty acid omega-hydroxylase (EC 1.14.13.-)
  genes: evm_27.model.AmTr_v1.0_scaffold00009.176
  NADPH + O2 + H+ + cis-9,10-Epoxystearic acid => H2O + NADP + 9,10-Epoxy-18-hydroxystearate
  NADPH + O2 + H+ + 9,10-Dihydroxystearic acid => H2O + NADP + 9,10,18-Trihydroxystearate
  NADPH + O2 + H+ + Palmitate => H2O + NADP + 16-Hydroxypalmitate
  2 NADPH + O2 + Oleate => H2O + 2 NADP + 18-Hydroxyoleate
Long-chain fatty acid omega-alcohol dehydrogenase (EC 1.1.1.-)
  genes: evm_27.model.AmTr_v1.0_scaffold00036.19
  NADP + 18-Hydroxyoleate <=> NADPH + H+ + 18-Oxooleate
  NADP + 16-Hydroxypalmitate <=> NADPH + H+ + 16-Oxo-palmitate

Class: Lipids

MetaCyc pathways covered: Kdo transfer to lipid IVA I; lipid IVA biosynthesis; CMP-3-deoxy-D-manno-octulosonate biosynthesis